CDC6 association with the ORC:origin complex

Organism: Sus scrofa
Source: Reactome R-SSC-68689

Inferred computationally, by protein orthology, from the curated human pathway; names of forms and residue numbers follow that pathway's proteins.

PMID: 10801458, 9566895, 11046155, 9520412, 10339564, 9312054, 9889196, 10712901, 10995389, 7641697, 11532947

Parent pathway: Assembly of the pre-replicative complex

Steps in order:

(1) MCM8 binds CDC6
Equation: CDC6 + MCM8 → CDC6:MCM8
Takes place in: nucleoplasm
Where:
  CDC6:MCM8 = complex of CDC6, MCM8
PMID: 15684404, 34131285
Followed by: step 2

(2) CDC6 association with ORC(1-6) at replication origins
Equation: CDC6 + ORC(1-6):origin of replication → ORC(1-6):CDC6:origin of replication
Takes place in: nucleoplasm
Activated by: CDC6:MCM8
Where:
  ORC(1-6):origin of replication = complex of ORC(1-5):origin of replication, phospho-ORC6
  ORC(1-5):origin of replication = complex of ORC(1-5), Ghost homologue of origin of replication
  ORC(1-5) = complex of ORC1, ORC(2-5)
  ORC(2-5) = complex of ORC2:ORC3:ORC5, ORC4
  ORC2:ORC3:ORC5 = complex of ORC5, ORC2:ORC3
  ORC2:ORC3 = complex of ORC2, ORC3
  phospho-ORC6: with O-phospho-L-threonine at 195
  ORC(1-6):CDC6:origin of replication = complex of CDC6, ORC(1-6):origin of replication
PMID: 15707891, 15684404, 28112645, 32848132, 23851460, 22405012, 29899147, 34131285, 25762138

Participating genes (8): CDC6, MCM8, ORC1, ORC2, ORC3, ORC4, ORC5, ORC6